Folate transport and metabolism - Acinetobacter johnsonii
KEGG pathway ajo04981
Organism: Acinetobacter johnsonii (Prokaryotes > Bacteria > other Gammaproteobacteria > Acinetobacter)
Genes are placed on KEGG's reference pathway by orthology. The organism may not use every step.
Class: Organismal Systems > Digestive system

Genes:
RZ95_11570: 5-formyltetrahydrofolate cyclo-ligase [K01934; EC 6.3.3.2]
RZ95_14590: diacylglycerol kinase [K00287; EC 1.5.1.3]
glyA (RZ95_05080): serine hydroxymethyltransferase [K00600; EC 2.1.2.1]
RZ95_14585: thymidylate synthase [K00560; EC 2.1.1.45]
RZ95_11915: methionine synthase [K00548; EC 2.1.1.13]
